A KEGG organism pathway
Organism: Streptomyces anulatus (Prokaryotes > Bacteria > Actinomycetota > Streptomyces)
Projected from a reference pathway through KEGG orthologs, so not all of it need apply to this organism.
Only part of this genome's gene assignments is listed here.

Reaction sequence 1 (genes listed for only part of it):
(1) L-Leucine <=> 4-Methyl-2-oxopentanoate. L-Leucine + 2-Oxoglutarate <=> 4-Methyl-2-oxopentanoate + L-Glutamate (R01090, EC 2.6.1.42). Catalysed by branched-chain amino acid aminotransferase: KZO11_05070, KZO11_27080.
(2) 4-Methyl-2-oxopentanoate + Enzyme N6-(lipoyl)lysine => [Dihydrolipoyllysine-residue (2-methylpropanoyl)transferase] S-(3-methylbutanoyl)dihydrolipoyllysine. 4-Methyl-2-oxopentanoate + Thiamin diphosphate <=> 3-Methyl-1-hydroxybutyl-ThPP + CO2 (R07601, EC 1.2.4.4). Catalysed by 2-oxoisovalerate dehydrogenase E1 component subunit alpha: pdhA (KZO11_18370), pdhA (KZO11_18455); 2-oxoisovalerate dehydrogenase E1 component subunit beta: KZO11_18375, KZO11_18460. Then: 3-Methyl-1-hydroxybutyl-ThPP + Enzyme N6-(lipoyl)lysine <=> [Dihydrolipoyllysine-residue (2-methylpropanoyl)transferase] S-(3-methylbutanoyl)dihydrolipoyllysine + Thiamin diphosphate (R07602, EC 1.2.4.4). Catalysed by 2-oxoisovalerate dehydrogenase E1 component subunit alpha: pdhA; 2-oxoisovalerate dehydrogenase E1 component subunit beta: KZO11_18375, KZO11_18460.
(3) [Dihydrolipoyllysine-residue (2-methylpropanoyl)transferase] S-(3-methylbutanoyl)dihydrolipoyllysine => 3-Methylbutanoyl-CoA + Enzyme N6-(dihydrolipoyl)lysine. 3-Methylbutanoyl-CoA + Enzyme N6-(dihydrolipoyl)lysine <=> CoA + [Dihydrolipoyllysine-residue (2-methylpropanoyl)transferase] S-(3-methylbutanoyl)dihydrolipoyllysine (R04097, EC 2.3.1.168). Catalysed by 2-oxoisovalerate dehydrogenase E2 component (dihydrolipoyl transacylase): KZO11_18380, KZO11_18465.
(4) Enzyme N6-(dihydrolipoyl)lysine => Enzyme N6-(lipoyl)lysine. Enzyme N6-(dihydrolipoyl)lysine + NAD+ <=> Enzyme N6-(lipoyl)lysine + NADH + H+ (R07618, EC 1.8.1.4). Catalysed by dihydrolipoyl dehydrogenase: lpdA (KZO11_08435).
(5) From the product of step 3: 3-Methylbutanoyl-CoA => 3-Methylcrotonyl-CoA. 3-Methylbutanoyl-CoA + FAD <=> 3-Methylcrotonyl-CoA + FADH2 (R04095, EC 1.3.8.7). Catalysed by acyl-CoA dehydrogenase: KZO11_02710, KZO11_05920, KZO11_35645.
(6) 3-Methylcrotonyl-CoA => 3-Methylglutaconyl-CoA. ATP + 3-Methylcrotonyl-CoA + HCO3- <=> ADP + Orthophosphate + 3-Methylglutaconyl-CoA (R04138, EC 6.4.1.4). Catalysed by 3-methylcrotonyl-CoA carboxylase alpha subunit: KZO11_11915; 3-methylcrotonyl-CoA carboxylase beta subunit: KZO11_11910.
(7) 3-Methylglutaconyl-CoA <=> (S)-3-Hydroxy-3-methylglutaryl-CoA. Reaction R02085.
(8) (S)-3-Hydroxy-3-methylglutaryl-CoA => Acetoacetate. (S)-3-Hydroxy-3-methylglutaryl-CoA <=> Acetyl-CoA + Acetoacetate (R01360, EC 4.1.3.4). Catalysed by hydroxymethylglutaryl-CoA lyase: KZO11_11920.

Reaction sequence 2:
(1) Propanoyl-CoA => (S)-Methylmalonyl-CoA. ATP + Propanoyl-CoA + HCO3- <=> ADP + Orthophosphate + (S)-Methylmalonyl-CoA (R01859, EC 6.4.1.3). Catalysed by acetyl-CoA/propionyl-CoA/long-chain acyl-CoA carboxylase, biotin carboxylase, biotin carboxyl carrier protein: KZO11_23740; propionyl-CoA/long-chain acyl-CoA carboxylase carboxyl transferase subunit: KZO11_23760.
(2) (S)-Methylmalonyl-CoA <=> (R)-Methylmalonyl-CoA. (R)-Methylmalonyl-CoA <=> (S)-Methylmalonyl-CoA (R02765, EC 5.1.99.1). Catalysed by methylmalonyl-CoA/ethylmalonyl-CoA epimerase: mce (KZO11_26330).
(3) (R)-Methylmalonyl-CoA <=> Succinyl-CoA (R00833, EC 5.4.99.2). Catalysed by methylmalonyl-CoA mutase: KZO11_00990, scpA (KZO11_00995).

Further reactions:
* 3-Methyl-2-oxobutanoic acid + Thiamin diphosphate => 2-Methyl-1-hydroxypropyl-ThPP. 3-Methyl-2-oxobutanoic acid + Thiamin diphosphate <=> 2-Methyl-1-hydroxypropyl-ThPP + CO2 (R07599, EC 1.2.4.4). Catalysed by 2-oxoisovalerate dehydrogenase E1 component subunit alpha: pdhA; 2-oxoisovalerate dehydrogenase E1 component subunit beta: KZO11_18375, KZO11_18460.
* 2-Methyl-1-hydroxypropyl-ThPP + Enzyme N6-(lipoyl)lysine <=> [Dihydrolipoyllysine-residue (2-methylpropanoyl)transferase] S-(2-methylpropanoyl)dihydrolipoyllysine + Thiamin diphosphate (R07600, EC 1.2.4.4). Catalysed by 2-oxoisovalerate dehydrogenase E1 component subunit alpha: pdhA; 2-oxoisovalerate dehydrogenase E1 component subunit beta: KZO11_18375, KZO11_18460.
* (S)-3-Methyl-2-oxopentanoic acid + Thiamin diphosphate => 2-Methyl-1-hydroxybutyl-ThPP. (S)-3-Methyl-2-oxopentanoic acid + Thiamin diphosphate <=> 2-Methyl-1-hydroxybutyl-ThPP + CO2 (R07603, EC 1.2.4.4). Catalysed by 2-oxoisovalerate dehydrogenase E1 component subunit alpha: pdhA; 2-oxoisovalerate dehydrogenase E1 component subunit beta: KZO11_18375, KZO11_18460.
* Enzyme N6-(lipoyl)lysine + 2-Methyl-1-hydroxybutyl-ThPP => [Dihydrolipoyllysine-residue (2-methylpropanoyl)transferase] S-(2-methylbutanoyl)dihydrolipoyllysine + Thiamin diphosphate. 2-Methyl-1-hydroxybutyl-ThPP + Enzyme N6-(lipoyl)lysine <=> [Dihydrolipoyllysine-residue (2-methylpropanoyl)transferase] S-(2-methylbutanoyl)dihydrolipoyllysine + Thiamin diphosphate (R07604, EC 1.2.4.4). Catalysed by 2-oxoisovalerate dehydrogenase E1 component subunit alpha: pdhA; 2-oxoisovalerate dehydrogenase E1 component subunit beta: KZO11_18375, KZO11_18460.
* [Dihydrolipoyllysine-residue (2-methylpropanoyl)transferase] S-(2-methylbutanoyl)dihydrolipoyllysine => (S)-2-Methylbutanoyl-CoA + Enzyme N6-(dihydrolipoyl)lysine. (S)-2-Methylbutanoyl-CoA + Enzyme N6-(dihydrolipoyl)lysine <=> CoA + [Dihydrolipoyllysine-residue (2-methylpropanoyl)transferase] S-(2-methylbutanoyl)dihydrolipoyllysine (R03174, EC 2.3.1.168). Catalysed by 2-oxoisovalerate dehydrogenase E2 component (dihydrolipoyl transacylase): KZO11_18380, KZO11_18465.
* (S)-2-Methylbutanoyl-CoA => 2-Methylbut-2-enoyl-CoA. (S)-2-Methylbutanoyl-CoA + Acceptor <=> 2-Methylbut-2-enoyl-CoA + Reduced acceptor (R03172, EC 1.3.8.5, 1.3.8.7). Catalysed by acyl-CoA dehydrogenase: KZO11_02710, KZO11_05920, KZO11_35645; short-chain 2-methylacyl-CoA dehydrogenase: KZO11_11925.
* 2-Methylbut-2-enoyl-CoA => (2S,3S)-3-Hydroxy-2-methylbutanoyl-CoA. (2S,3S)-3-Hydroxy-2-methylbutanoyl-CoA <=> 2-Methylbut-2-enoyl-CoA + H2O (R04204, EC 4.2.1.17). Catalysed by enoyl-CoA hydratase: KZO11_26610; 3-hydroxyacyl-CoA dehydrogenase / enoyl-CoA hydratase / 3-hydroxybutyryl-CoA epimerase: KZO11_32720.
* (2S,3S)-3-Hydroxy-2-methylbutanoyl-CoA <=> 2-Methylacetoacetyl-CoA. (2S,3S)-3-Hydroxy-2-methylbutanoyl-CoA + NAD+ <=> 2-Methylacetoacetyl-CoA + NADH + H+ (R04203, EC 1.1.1.35). Catalysed by 3-hydroxyacyl-CoA dehydrogenase / enoyl-CoA hydratase / 3-hydroxybutyryl-CoA epimerase: KZO11_32720.
* 2-Methylacetoacetyl-CoA => Propanoyl-CoA + Acetyl-CoA. Propanoyl-CoA + Acetyl-CoA <=> CoA + 2-Methylacetoacetyl-CoA (R00927, EC 2.3.1.16). Catalysed by acetyl-CoA acyltransferase: KZO11_07605, KZO11_09295, KZO11_09105, KZO11_29930.
* Acetyl-CoA <=> Acetoacetyl-CoA. 2 Acetyl-CoA <=> CoA + Acetoacetyl-CoA (R00238, EC 2.3.1.16, 2.3.1.9). Catalysed by acetyl-CoA C-acetyltransferase: KZO11_00585, KZO11_07605, KZO11_09295, KZO11_13655, KZO11_14855, KZO11_26335, KZO11_30435, KZO11_32715; acetyl-CoA acyltransferase: KZO11_07605, KZO11_09295, KZO11_09105, KZO11_29930.
* [Dihydrolipoyllysine-residue (2-methylpropanoyl)transferase] S-(2-methylpropanoyl)dihydrolipoyllysine => 2-Methylpropanoyl-CoA + Enzyme N6-(dihydrolipoyl)lysine. 2-Methylpropanoyl-CoA + Enzyme N6-(dihydrolipoyl)lysine <=> CoA + [Dihydrolipoyllysine-residue (2-methylpropanoyl)transferase] S-(2-methylpropanoyl)dihydrolipoyllysine (R02662, EC 2.3.1.168). Catalysed by 2-oxoisovalerate dehydrogenase E2 component (dihydrolipoyl transacylase): KZO11_18380, KZO11_18465.
* 2-Methylpropanoyl-CoA => 2-Methylprop-2-enoyl-CoA. 2-Methylpropanoyl-CoA + Acceptor <=> 2-Methylprop-2-enoyl-CoA + Reduced acceptor (R02661, EC 1.3.8.5, 1.3.8.7). Catalysed by acyl-CoA dehydrogenase: KZO11_02710, KZO11_05920, KZO11_35645; short-chain 2-methylacyl-CoA dehydrogenase: KZO11_11925.
* 2-Methylprop-2-enoyl-CoA => (S)-3-Hydroxyisobutyryl-CoA. 2-Methylprop-2-enoyl-CoA + H2O <=> (S)-3-Hydroxyisobutyryl-CoA (R04224, EC 4.2.1.17). Catalysed by enoyl-CoA hydratase: KZO11_26610; 3-hydroxyacyl-CoA dehydrogenase / enoyl-CoA hydratase / 3-hydroxybutyryl-CoA epimerase: KZO11_32720.
* (S)-Methylmalonate semialdehyde => Methylmalonate. (S)-Methylmalonate semialdehyde + NAD+ + H2O <=> Methylmalonate + NADH + H+ (R03869, EC 1.2.1.3). Catalysed by aldehyde dehydrogenase (NAD+): KZO11_04680, KZO11_06005, KZO11_09260, KZO11_15580, KZO11_23695.
* Methylmalonate => (R)-Methylmalonyl-CoA. Methylmalonate + CoA + ATP <=> (R)-Methylmalonyl-CoA + AMP + Diphosphate (R03383, EC 6.2.1.-). Catalysed by malonyl-CoA/methylmalonyl-CoA synthetase: KZO11_09720.
* 3-Methylcrotonyl-CoA <=> 3-Hydroxyisovaleryl-CoA. 3-Hydroxyisovaleryl-CoA <=> 3-Methylcrotonyl-CoA + H2O (R04137, EC 4.2.1.17). Catalysed by enoyl-CoA hydratase: KZO11_26610; 3-hydroxyacyl-CoA dehydrogenase / enoyl-CoA hydratase / 3-hydroxybutyryl-CoA epimerase: KZO11_32720.
* Acetoacetate <=> Acetoacetyl-CoA. Succinyl-CoA + Acetoacetate <=> Succinate + Acetoacetyl-CoA (R00410, EC 2.8.3.5). Catalysed by 3-oxoacid CoA-transferase subunit A: KZO11_31540; 3-oxoacid CoA-transferase subunit B: KZO11_31535.
* Acetoacetate => Acetoacetyl-CoA. ATP + Acetoacetate + CoA <=> AMP + Diphosphate + Acetoacetyl-CoA (R01357, EC 6.2.1.16). Catalysed by acetoacetyl-CoA synthetase: KZO11_04385.
* L-Valine <=> 3-Methyl-2-oxobutanoic acid. L-Valine + 2-Oxoglutarate <=> 3-Methyl-2-oxobutanoic acid + L-Glutamate (R01214, EC 2.6.1.42). Catalysed by branched-chain amino acid aminotransferase: KZO11_05070, KZO11_27080.
* L-Valine <=> 3-Methyl-2-oxobutanoic acid. L-Valine + H2O + NAD+ <=> 3-Methyl-2-oxobutanoic acid + Ammonia + NADH + H+ (R01434, EC 1.4.1.23). Catalysed by valine dehydrogenase (NAD+): KZO11_16625.
* 2-Methyl-3-oxopropanoate => Propanoyl-CoA. 2-Methyl-3-oxopropanoate + CoA + NAD+ <=> Propanoyl-CoA + CO2 + NADH + H+ (R00922, EC 1.2.1.27). Catalysed by malonate-semialdehyde dehydrogenase (acetylating) / methylmalonate-semialdehyde dehydrogenase: mmsA (KZO11_11430).
* L-Isoleucine <=> (S)-3-Methyl-2-oxopentanoic acid. L-Isoleucine + 2-Oxoglutarate <=> (S)-3-Methyl-2-oxopentanoic acid + L-Glutamate (R02199, EC 2.6.1.42). Catalysed by branched-chain amino acid aminotransferase: KZO11_05070, KZO11_27080.
* L-3-Aminoisobutanoate <=> (S)-Methylmalonate semialdehyde. L-3-Aminoisobutanoate + 2-Oxoglutarate <=> (S)-Methylmalonate semialdehyde + L-Glutamate (R04188, EC 2.6.1.22). Catalysed by 4-aminobutyrate aminotransferase / (S)-3-amino-2-methylpropionate transaminase / 5-aminovalerate transaminase: gabT (KZO11_27935).

Name of this pathway: Valine, leucine and isoleucine degradation - Streptomyces anulatus
KEGG pathway sanl00280
Class: Metabolism > Amino acid metabolism
